One subsystem of ecModel_batch_improved (Yeast-Species-GEMs, ec_Lachancea_fermentati_GEM), a genome-scale metabolic model of Lachancea fermentati: 70 reactions and 28 genes.

- acetyl-CoA + glyoxylate + H2O → (S)-malate + CoA + H+ in the peroxisome. malate synthase (EC 2.3.3.9), encoded by A0A1G4MEY8_LACFM.
- (S)-malate [peroxisome] + NAD [peroxisome] + 1.5432e-05 prot_A0A1G4MAC3 [cytoplasm] → H+ [peroxisome] + NADH [peroxisome] + oxaloacetate [peroxisome]. malate dehydrogenase, peroxisomal (No1), encoded by A0A1G4MAC3_LACFM.
- acetyl-CoA + H2O + oxaloacetate → citrate + CoA + H+ in the peroxisome. citrate synthase, peroxisomal (EC 2.3.3.16), encoded by A0A1G4MFA4_LACFM.
- H+ [peroxisome] + NADH [peroxisome] + oxaloacetate [peroxisome] + 6.101e-08 prot_A0A1G4MAC3 [cytoplasm] → (S)-malate [peroxisome] + NAD [peroxisome]. malate dehydrogenase, peroxisomal (reversible) (No1), encoded by A0A1G4MAC3_LACFM.
- H2O + N-formyl-L-kynurenine → formate + H+ + L-kynurenine in the cytoplasm. N-formyl-L-kynurenine amidohydrolase (EC 3.5.1.9), encoded by A0A1G4MGD3_LACFM.
- formate + NAD → CO2 + NADH in the cytoplasm. formate dehydrogenase (EC 1.2.1.2), encoded by Lachancea_fermentati@Seq_1916 or Lachancea_fermentati@Seq_4708.
- 2 hydrogen peroxide + 2.2222e-09 prot_A0A1G4M6N1 → 2 H2O + oxygen in the cytoplasm. catalase (No1), encoded by A0A1G4M6N1_LACFM.
- 2 hydrogen peroxide → pmet_r_0256 in the peroxisome. catalase (arm), encoded by A0A1G4MGH2_LACFM or A0A1G4MI45_LACFM.
- pmet_r_0256 [peroxisome] + 2.2222e-09 prot_A0A1G4MGH2 [cytoplasm] → 2 H2O [peroxisome] + oxygen [peroxisome]. catalase (No1), encoded by A0A1G4MGH2_LACFM.
- pmet_r_0256 [peroxisome] + 2.2222e-09 prot_A0A1G4MI45 [cytoplasm] → 2 H2O [peroxisome] + oxygen [peroxisome]. catalase (No2), encoded by A0A1G4MI45_LACFM.
- ammonium + ATP + L-glutamate + 3.9124e-05 prot_A0A1G4M8Q1 → ADP + H+ + L-glutamine + phosphate in the cytoplasm. glutamine synthetase (No1), encoded by A0A1G4M8Q1_LACFM.
- CoA [mitochondrion] + NAD [mitochondrion] + pyruvate [mitochondrion] + 3.9739e-06 prot_A0A1G4M885 [cytoplasm] + 3.9739e-06 prot_A0A1G4M705 [cytoplasm] + 3.9739e-06 prot_A0A1G4M9M1 [cytoplasm] + 3.9739e-06 prot_A0A1G4ME52 [cytoplasm] + 3.9739e-06 prot_A0A1G4MKI1 [cytoplasm] → acetyl-CoA [mitochondrion] + CO2 [mitochondrion] + NADH [mitochondrion]. pyruvate dehydrogenase (No1), encoded by A0A1G4M9M1_LACFM and A0A1G4MKI1_LACFM and A0A1G4M885_LACFM and A0A1G4M705_LACFM and A0A1G4ME52_LACFM.
- 2 acetyl-CoA → acetoacetyl-CoA + CoA in the mitochondrion. acetyl-CoA C-acetyltransferase (EC 2.3.1.9), encoded by A0A1G4MJJ4_LACFM.
- acetoacetyl-CoA + CoA → 2 acetyl-CoA in the mitochondrion. acetyl-CoA C-acetyltransferase (reversible) (EC 2.3.1.9), encoded by A0A1G4MJJ4_LACFM.
- acetyl-CoA + H2O + oxaloacetate → citrate + CoA + H+ in the mitochondrion. citrate synthase (EC 2.3.3.1), encoded by A0A1G4MFA4_LACFM.
- citrate → pmet_r_0302 in the mitochondrion. citrate to cis-aconitate(3-) (arm), encoded by A0A1G4MGT4_LACFM or A0A1G4MAY9_LACFM.
- 1.382e-10 prot_A0A1G4MGT4 [cytoplasm] + pmet_r_0302 [mitochondrion] → cis-aconitate [mitochondrion] + H2O [mitochondrion]. citrate to cis-aconitate(3-) (No1), encoded by A0A1G4MGT4_LACFM.
- cis-aconitate + H2O → pmet_r_0280 in the mitochondrion. cis-aconitate(3-) to isocitrate (arm), encoded by A0A1G4MGT4_LACFM or A0A1G4MAY9_LACFM.
- pmet_r_0280 [mitochondrion] + 1.382e-10 prot_A0A1G4MGT4 [cytoplasm] → isocitrate [mitochondrion]. cis-aconitate(3-) to isocitrate (No1), encoded by A0A1G4MGT4_LACFM.
- isocitrate → pmet_r_0280_REV in the mitochondrion. cis-aconitate(3-) to isocitrate (reversible) (arm), encoded by A0A1G4MGT4_LACFM or A0A1G4MAY9_LACFM.
- 1.382e-10 prot_A0A1G4MGT4 [cytoplasm] + pmet_r_0280_REV [mitochondrion] → cis-aconitate [mitochondrion] + H2O [mitochondrion]. cis-aconitate(3-) to isocitrate (reversible) (No1), encoded by A0A1G4MGT4_LACFM.
- cis-aconitate + H2O → pmet_r_0302_REV in the mitochondrion. citrate to cis-aconitate(3-) (reversible) (arm), encoded by A0A1G4MGT4_LACFM or A0A1G4MAY9_LACFM.
- 1.382e-10 prot_A0A1G4MGT4 [cytoplasm] + pmet_r_0302_REV [mitochondrion] → citrate [mitochondrion]. citrate to cis-aconitate(3-) (reversible) (No1), encoded by A0A1G4MGT4_LACFM.
- 1.382e-10 prot_A0A1G4MAY9 [cytoplasm] + pmet_r_0302_REV [mitochondrion] → citrate [mitochondrion]. citrate to cis-aconitate(3-) (reversible) (No2), encoded by A0A1G4MAY9_LACFM.
- 1.382e-10 prot_A0A1G4MAY9 [cytoplasm] + pmet_r_0280_REV [mitochondrion] → cis-aconitate [mitochondrion] + H2O [mitochondrion]. cis-aconitate(3-) to isocitrate (reversible) (No2), encoded by A0A1G4MAY9_LACFM.
- pmet_r_0280 [mitochondrion] + 1.382e-10 prot_A0A1G4MAY9 [cytoplasm] → isocitrate [mitochondrion]. cis-aconitate(3-) to isocitrate (No2), encoded by A0A1G4MAY9_LACFM.
- 1.382e-10 prot_A0A1G4MAY9 [cytoplasm] + pmet_r_0302 [mitochondrion] → cis-aconitate [mitochondrion] + H2O [mitochondrion]. citrate to cis-aconitate(3-) (No2), encoded by A0A1G4MAY9_LACFM.
- 5,10-methenyl-THF [mitochondrion] + H2O [mitochondrion] + 3.0899e-07 prot_A0A1G4M885 [cytoplasm] + 3.0899e-07 prot_A0A1G4M992 [cytoplasm] + 3.0899e-07 prot_A0A1G4MCK6 [cytoplasm] + 3.0899e-07 prot_A0A1G4MCM7 [cytoplasm] → 5-formyltetrahydrofolic acid [mitochondrion] + H+ [mitochondrion]. tetrahydrofolate aminomethyltransferase (No1), encoded by A0A1G4MCK6_LACFM and A0A1G4MCM7_LACFM and A0A1G4M885_LACFM and A0A1G4M992_LACFM.
- 2 acetyl-CoA → acetoacetyl-CoA + CoA in the cytoplasm. acetyl-CoA C-acetyltransferase (EC 2.3.1.9), encoded by A0A1G4MJJ4_LACFM.
- acetoacetyl-CoA + CoA → 2 acetyl-CoA in the cytoplasm. acetyl-CoA C-acetyltransferase (reversible) (EC 2.3.1.9), encoded by A0A1G4MJJ4_LACFM.
- acetyl-CoA + glyoxylate + H2O → (S)-malate + CoA + H+ in the cytoplasm. malate synthase (EC 2.3.3.9), encoded by A0A1G4MEY8_LACFM.
- glyoxylate + L-alanine → L-glycine + pyruvate in the cytoplasm. alanine glyoxylate aminotransferase (EC 2.6.1.44), encoded by A0A1G4M8B2_LACFM.
- 5,10-methylenetetrahydrofolate + H2O + L-glycine → pmet_r_0502_REV in the cytoplasm. glycine hydroxymethyltransferase (reversible) (arm), encoded by A0A1G4MFD8_LACFM or A0A1G4M8D1_LACFM.
- 1.7581e-05 prot_A0A1G4MFD8 + pmet_r_0502_REV → L-serine + THF in the cytoplasm. glycine hydroxymethyltransferase (reversible) (No1), encoded by A0A1G4MFD8_LACFM.
- L-serine + THF → pmet_r_0502 in the cytoplasm. glycine hydroxymethyltransferase (arm), encoded by A0A1G4MFD8_LACFM or A0A1G4M8D1_LACFM.
- pmet_r_0502 + 1.8519e-05 prot_A0A1G4MFD8 → 5,10-methylenetetrahydrofolate + H2O + L-glycine in the cytoplasm. glycine hydroxymethyltransferase (No1), encoded by A0A1G4MFD8_LACFM.
- pmet_r_0502 + 1.8519e-05 prot_A0A1G4M8D1 → 5,10-methylenetetrahydrofolate + H2O + L-glycine in the cytoplasm. glycine hydroxymethyltransferase (No2), encoded by A0A1G4M8D1_LACFM.
- 1.7581e-05 prot_A0A1G4M8D1 + pmet_r_0502_REV → L-serine + THF in the cytoplasm. glycine hydroxymethyltransferase (reversible) (No2), encoded by A0A1G4M8D1_LACFM.
- isocitrate → glyoxylate + succinate in the cytoplasm. isocitrate lyase (EC 4.1.3.1, 4.1.3.30), encoded by A0A1G4M7S5_LACFM.
- citrate → pmet_r_0303 in the cytoplasm. citrate to cis-aconitate(3-), cytoplasmic (arm), encoded by A0A1G4MGT4_LACFM or A0A1G4MAY9_LACFM.
- 1.382e-10 prot_A0A1G4MGT4 + pmet_r_0303 → cis-aconitate + H2O in the cytoplasm. citrate to cis-aconitate(3-), cytoplasmic (No1), encoded by A0A1G4MGT4_LACFM.
- cis-aconitate + H2O → pmet_r_2305 in the cytoplasm. cis-aconitate(3-) to isocitrate (arm), encoded by A0A1G4MGT4_LACFM or A0A1G4MAY9_LACFM.
- 1.382e-10 prot_A0A1G4MGT4 + pmet_r_2305 → isocitrate in the cytoplasm. cis-aconitate(3-) to isocitrate (No1), encoded by A0A1G4MGT4_LACFM.
- isocitrate → pmet_r_2305_REV in the cytoplasm. cis-aconitate(3-) to isocitrate (reversible) (arm), encoded by A0A1G4MGT4_LACFM or A0A1G4MAY9_LACFM.
- 1.382e-10 prot_A0A1G4MGT4 + pmet_r_2305_REV → cis-aconitate + H2O in the cytoplasm. cis-aconitate(3-) to isocitrate (reversible) (No1), encoded by A0A1G4MGT4_LACFM.
- cis-aconitate + H2O → pmet_r_0303_REV in the cytoplasm. citrate to cis-aconitate(3-), cytoplasmic (reversible) (arm), encoded by A0A1G4MGT4_LACFM or A0A1G4MAY9_LACFM.
- 1.382e-10 prot_A0A1G4MGT4 + pmet_r_0303_REV → citrate in the cytoplasm. citrate to cis-aconitate(3-), cytoplasmic (reversible) (No1), encoded by A0A1G4MGT4_LACFM.
- 1.382e-10 prot_A0A1G4MAY9 + pmet_r_0303_REV → citrate in the cytoplasm. citrate to cis-aconitate(3-), cytoplasmic (reversible) (No2), encoded by A0A1G4MAY9_LACFM.
- 1.382e-10 prot_A0A1G4MAY9 + pmet_r_2305_REV → cis-aconitate + H2O in the cytoplasm. cis-aconitate(3-) to isocitrate (reversible) (No2), encoded by A0A1G4MAY9_LACFM.
- 1.382e-10 prot_A0A1G4MAY9 + pmet_r_2305 → isocitrate in the cytoplasm. cis-aconitate(3-) to isocitrate (No2), encoded by A0A1G4MAY9_LACFM.
- 1.382e-10 prot_A0A1G4MAY9 + pmet_r_0303 → cis-aconitate + H2O in the cytoplasm. citrate to cis-aconitate(3-), cytoplasmic (No2), encoded by A0A1G4MAY9_LACFM.
- L-glycine [mitochondrion] + NAD [mitochondrion] + THF [mitochondrion] + 3.0899e-07 prot_A0A1G4M885 [cytoplasm] + 3.0899e-07 prot_A0A1G4M992 [cytoplasm] + 3.0899e-07 prot_A0A1G4MCK6 [cytoplasm] + 3.0899e-07 prot_A0A1G4MCM7 [cytoplasm] → 5,10-methylenetetrahydrofolate [mitochondrion] + ammonium [mitochondrion] + CO2 [mitochondrion] + NADH [mitochondrion]. glycine cleavage system (No1), encoded by A0A1G4MCK6_LACFM and A0A1G4MCM7_LACFM and A0A1G4M885_LACFM and A0A1G4M992_LACFM.
- 5,10-methylenetetrahydrofolate + H2O + L-glycine → pmet_r_0503_REV in the mitochondrion. glycine hydroxymethyltransferase (reversible) (arm), encoded by A0A1G4MFD8_LACFM or A0A1G4M8D1_LACFM.
- 1.7581e-05 prot_A0A1G4MFD8 [cytoplasm] + pmet_r_0503_REV [mitochondrion] → L-serine [mitochondrion] + THF [mitochondrion]. glycine hydroxymethyltransferase (reversible) (No1), encoded by A0A1G4MFD8_LACFM.
- L-serine + THF → pmet_r_0503 in the mitochondrion. glycine hydroxymethyltransferase (arm), encoded by A0A1G4MFD8_LACFM or A0A1G4M8D1_LACFM.
- 1.8519e-05 prot_A0A1G4MFD8 [cytoplasm] + pmet_r_0503 [mitochondrion] → 5,10-methylenetetrahydrofolate [mitochondrion] + H2O [mitochondrion] + L-glycine [mitochondrion]. glycine hydroxymethyltransferase (No1), encoded by A0A1G4MFD8_LACFM.
- H+ [mitochondrion] + L-glycine [mitochondrion] + lipoamide [mitochondrion] + 4.2801e-07 prot_A0A1G4M885 [cytoplasm] + 4.2801e-07 prot_A0A1G4M992 [cytoplasm] + 4.2801e-07 prot_A0A1G4MCK6 [cytoplasm] + 4.2801e-07 prot_A0A1G4MCM7 [cytoplasm] → CO2 [mitochondrion] + S(8)-aminomethyldihydrolipoamide [mitochondrion]. glycine-cleavage complex (lipoamide) (No1), encoded by A0A1G4MCK6_LACFM and A0A1G4MCM7_LACFM and A0A1G4M885_LACFM and A0A1G4M992_LACFM.
- S(8)-aminomethyldihydrolipoamide [mitochondrion] + THF [mitochondrion] + 3.0899e-07 prot_A0A1G4M885 [cytoplasm] + 3.0899e-07 prot_A0A1G4M992 [cytoplasm] + 3.0899e-07 prot_A0A1G4MCK6 [cytoplasm] + 3.0899e-07 prot_A0A1G4MCM7 [cytoplasm] → 5,10-methylenetetrahydrofolate [mitochondrion] + ammonium [mitochondrion] + dihydrolipoamide [mitochondrion]. glycine-cleavage system (lipoamide) (No1), encoded by A0A1G4MCK6_LACFM and A0A1G4MCM7_LACFM and A0A1G4M885_LACFM and A0A1G4M992_LACFM.
- dihydrolipoamide + NAD → pmet_r_0505 in the mitochondrion. glycine-cleavage complex (lipoamide) (arm), encoded by (A0A1G4MCK6_LACFM and A0A1G4MCM7_LACFM and A0A1G4M885_LACFM and A0A1G4M992_LACFM) or (A0A1G4MJZ1_LACFM and A0A1G4M885_LACFM and A0A1G4ME35_LACFM).
- 3.0899e-07 prot_A0A1G4M885 [cytoplasm] + 3.0899e-07 prot_A0A1G4M992 [cytoplasm] + 3.0899e-07 prot_A0A1G4MCK6 [cytoplasm] + 3.0899e-07 prot_A0A1G4MCM7 [cytoplasm] + pmet_r_0505 [mitochondrion] → H+ [mitochondrion] + lipoamide [mitochondrion] + NADH [mitochondrion]. glycine-cleavage complex (lipoamide) (No1), encoded by A0A1G4MCK6_LACFM and A0A1G4MCM7_LACFM and A0A1G4M885_LACFM and A0A1G4M992_LACFM.
- 2-oxoglutarate [mitochondrion] + H+ [mitochondrion] + lipoamide [mitochondrion] + 4.2801e-07 prot_A0A1G4M885 [cytoplasm] + 4.2801e-07 prot_A0A1G4ME35 [cytoplasm] + 4.2801e-07 prot_A0A1G4MJZ1 [cytoplasm] → CO2 [mitochondrion] + S(8)-succinyldihydrolipoamide [mitochondrion]. oxoglutarate dehydrogenase (lipoamide) (No1), encoded by A0A1G4MJZ1_LACFM and A0A1G4M885_LACFM and A0A1G4ME35_LACFM.
- CoA [mitochondrion] + S(8)-succinyldihydrolipoamide [mitochondrion] + 3.0899e-07 prot_A0A1G4M885 [cytoplasm] + 3.0899e-07 prot_A0A1G4ME35 [cytoplasm] + 3.0899e-07 prot_A0A1G4MJZ1 [cytoplasm] → dihydrolipoamide [mitochondrion] + succinyl-CoA [mitochondrion]. oxoglutarate dehydrogenase (dihydrolipoamide S-succinyltransferase) (No1), encoded by A0A1G4MJZ1_LACFM and A0A1G4M885_LACFM and A0A1G4ME35_LACFM.
- 3.0899e-07 prot_A0A1G4M885 [cytoplasm] + pmet_r_0505 [mitochondrion] + 3.0899e-07 prot_A0A1G4ME35 [cytoplasm] + 3.0899e-07 prot_A0A1G4MJZ1 [cytoplasm] → H+ [mitochondrion] + lipoamide [mitochondrion] + NADH [mitochondrion]. glycine-cleavage complex (lipoamide) (No2), encoded by A0A1G4MJZ1_LACFM and A0A1G4M885_LACFM and A0A1G4ME35_LACFM.
- H+ [mitochondrion] + L-glycine [mitochondrion] + lipoylprotein [mitochondrion] + 3.0899e-07 prot_A0A1G4M885 [cytoplasm] + 3.0899e-07 prot_A0A1G4M992 [cytoplasm] + 3.0899e-07 prot_A0A1G4MCK6 [cytoplasm] + 3.0899e-07 prot_A0A1G4MCM7 [cytoplasm] → CO2 [mitochondrion] + S(8)-aminomethyldihydrolipoylprotein [mitochondrion]. glycine-cleavage complex (lipoylprotein) (No1), encoded by A0A1G4MCK6_LACFM and A0A1G4MCM7_LACFM and A0A1G4M885_LACFM and A0A1G4M992_LACFM.
- S(8)-aminomethyldihydrolipoylprotein [mitochondrion] + THF [mitochondrion] + 3.0899e-07 prot_A0A1G4M885 [cytoplasm] + 3.0899e-07 prot_A0A1G4M992 [cytoplasm] + 3.0899e-07 prot_A0A1G4MCK6 [cytoplasm] + 3.0899e-07 prot_A0A1G4MCM7 [cytoplasm] → 5,10-methylenetetrahydrofolate [mitochondrion] + ammonium [mitochondrion] + dihydrolipoylprotein [mitochondrion]. glycine-cleavage complex (lipoylprotein) (No1), encoded by A0A1G4MCK6_LACFM and A0A1G4MCM7_LACFM and A0A1G4M885_LACFM and A0A1G4M992_LACFM.
- dihydrolipoylprotein [mitochondrion] + NAD [mitochondrion] + 3.0899e-07 prot_A0A1G4M885 [cytoplasm] + 3.0899e-07 prot_A0A1G4M992 [cytoplasm] + 3.0899e-07 prot_A0A1G4MCK6 [cytoplasm] + 3.0899e-07 prot_A0A1G4MCM7 [cytoplasm] → H+ [mitochondrion] + lipoylprotein [mitochondrion] + NADH [mitochondrion]. glycine-cleavage complex (lipoylprotein) (No1), encoded by A0A1G4MCK6_LACFM and A0A1G4MCM7_LACFM and A0A1G4M885_LACFM and A0A1G4M992_LACFM.
- 1.8519e-05 prot_A0A1G4M8D1 [cytoplasm] + pmet_r_0503 [mitochondrion] → 5,10-methylenetetrahydrofolate [mitochondrion] + H2O [mitochondrion] + L-glycine [mitochondrion]. glycine hydroxymethyltransferase (No2), encoded by A0A1G4M8D1_LACFM.
- 1.7581e-05 prot_A0A1G4M8D1 [cytoplasm] + pmet_r_0503_REV [mitochondrion] → L-serine [mitochondrion] + THF [mitochondrion]. glycine hydroxymethyltransferase (reversible) (No2), encoded by A0A1G4M8D1_LACFM.
- (S)-malate [mitochondrion] + NAD [mitochondrion] + 1.5432e-05 prot_A0A1G4MAS0 [cytoplasm] → H+ [mitochondrion] + NADH [mitochondrion] + oxaloacetate [mitochondrion]. malate dehydrogenase (No1), encoded by A0A1G4MAS0_LACFM.
- H+ [mitochondrion] + NADH [mitochondrion] + oxaloacetate [mitochondrion] + 6.101e-08 prot_A0A1G4MAS0 [cytoplasm] → (S)-malate [mitochondrion] + NAD [mitochondrion]. malate dehydrogenase (reversible) (No1), encoded by A0A1G4MAS0_LACFM.

Genes: A0A1G4MJJ4_LACFM, A0A1G4M8B2_LACFM, A0A1G4MFA4_LACFM, Lachancea_fermentati@Seq_1916, Lachancea_fermentati@Seq_4708, A0A1G4M7S5_LACFM, A0A1G4MEY8_LACFM, A0A1G4MGD3_LACFM, A0A1G4M6N1_LACFM, A0A1G4MGH2_LACFM, A0A1G4MI45_LACFM, A0A1G4MGT4_LACFM, A0A1G4MAY9_LACFM, A0A1G4M8Q1_LACFM, A0A1G4MCK6_LACFM, A0A1G4MCM7_LACFM, A0A1G4M885_LACFM, A0A1G4M992_LACFM, A0A1G4MFD8_LACFM, A0A1G4M8D1_LACFM, A0A1G4MJZ1_LACFM, A0A1G4ME35_LACFM, A0A1G4MAS0_LACFM, A0A1G4MAC3_LACFM, A0A1G4M9M1_LACFM, A0A1G4MKI1_LACFM, A0A1G4M705_LACFM, A0A1G4ME52_LACFM

Subsystem: Glyoxylate and dicarboxylate metabolism